Alanine and Aspartate Metabolism in Streptomyces venezuelae ATCC 15439
Subsystem of EMBL GEMs Streptomyces venezuelae ATCC 15439, a genome-scale metabolic model of Streptomyces venezuelae ATCC 15439. It holds 8 reactions and 17 genes.
The model file names no subsystems; reactions are grouped by the subsystem or pathway that their identifiers have in BiGG, VMH, KEGG or MetaCyc, so a group may be only a fragment of its pathway.

1. Alanine racemase (ALAR), EC 5.1.1.1
   L-Alanine <=> D-Alanine  (cytosol)
   Genes: WP_055641822.1

2. L-alanine transaminase (ALATA_L), EC 2.6.1.2
   2-Oxoglutarate + L-Alanine <=> L-Glutamate + Pyruvate  (cytosol)
   Genes: WP_055642517.1 or WP_055644146.1 or WP_055645118.1 or WP_055645978.1

3. Aspartate transaminase (ASPTA), EC 2.6.1.1
   2-Oxoglutarate + L-Aspartate <=> L-Glutamate + Oxaloacetate  (cytosol)
   Genes: WP_055640550.1 or WP_055641872.1 or WP_055644146.1 or WP_055644628.1 or WP_055644752.1 or WP_055645118.1 or WP_055646393.1 or WP_063785796.1

4. E L-alanine-alpha-keto acid aminotransferase (ASPTA6), EC 2.6.1.12
   L-Alanine + Oxaloacetate <=> L-Aspartate + Pyruvate  (cytosol)
   Genes: WP_055646393.1

5. Asparagine synthase (glutamine-hydrolysing) (ASNS1), EC 6.3.5.4
   L-Aspartate + ATP + L-Glutamine + H2O => AMP + L-Asparagine + L-Glutamate + H+ + Diphosphate  (cytosol)
   Genes: WP_055639679.1 or WP_055642087.1

6. L-asparaginase (ASNN), EC 3.5.1.38
   L-Asparagine + H2O => L-Aspartate + Ammonium  (cytosol)
   Genes: WP_055644119.1 or WP_055645270.1

7. L-aspartate oxidase (ASPO1), EC 1.4.3.2
   L-Aspartate + H2O + O2 => Hydrogen peroxide + Ammonium + Oxaloacetate  (cytosol)
   Genes: WP_055642789.1

8. L-aspartase (ASPT), EC 4.3.1.1
   L-Aspartate => Fumarate + Ammonium  (cytosol)
   Genes: WP_055645271.1